Phosphatidylethanolamine biosynthesis in Exiguobacterium oxidotolerans

Class: Phospholipid metabolism. Proteins placed by automatic annotation (unreviewed entries).

Other members. Genes: psd (EXIGUO9Y_190071, A0A653I6W8), psd (EXIGUO9Y_360377, A0A653IFW7)
